Coenzyme A biosynthesis in Hymenobacter coccineus

Class: Cofactor biosynthesis. Proteins placed by automatic annotation (unreviewed entries).

Sub-pathway: CoA from (R)-pantothenate
Step 1 of 5: pantothenate kinase (EC 2.7.1.33). Genes: coaX (BEN49_16595, A0A1G1TMY4)
  (R)-pantothenate + ATP = (R)-4'-phosphopantothenate + ADP + H(+) [RHEA:16373]
Step 4 of 5: pantetheine-phosphate adenylyltransferase (EC 2.7.7.3). Genes: coaD (BEN49_14635, A0A1G1STV0)
  (R)-4'-phosphopantetheine + ATP + H(+) = 3'-dephospho-CoA + diphosphate [RHEA:19801]
